Gut microbiome atlas model msp_1136: Chloroalkane and chloroalkene degradation
Organism: unclassified Clostridiales 5 (metagenomic species pangenome msp_1136)
5 reactions.
The model file names no subsystems; reactions are grouped by the subsystem or pathway that their identifiers have in BiGG, VMH, KEGG or MetaCyc, so a group may be only a fragment of its pathway.

- H2O + NAD + 2-Chloroethanal => NADH + 2 H+ + Chloroacetic acid in the cytosol. Chloroacetaldehyde:NAD+ oxidoreductase (EC 1.2.1.3), no gene assigned.
- NAD + trans-3-Chloro-2-propene-1-ol <=> NADH + H+ + 3-Chloroallyl aldehyde in the cytosol. trans-3-Chloro-2-propene-1-ol:NAD+ oxidoreductase (EC 1.1.1.1), no gene assigned.
- H2O + 3-Chloroallyl aldehyde => 3 H+ + trans-3-Chloroacrylic acid in the cytosol. rxn03552 (EC 1.2.1.3), no gene assigned.
- NAD + cis-3-Chloro-2-propene-1-ol <=> NADH + H+ + cis-3-Chloroallyl aldehyde in the cytosol. cis-3-Chloro-2-propene-1-ol:NAD+ oxidoreductase (EC 1.1.1.1), no gene assigned.
- H2O + cis-3-Chloroallyl aldehyde => 3 H+ + cis-3-Chloroacrylic acid in the cytosol. rxn06890 (EC 1.2.1.3), no gene assigned.